Adgrg7
Organism: Mus musculus (translated from human by orthology)
Evidence: text mining, prediction, high-throughput screens or automatic expansion of pathway diagrams; not curated as such by hand
Identifier: Q8BM96
Protein name: Adhesion G protein-coupled receptor G7

Text-mined or predicted regulation:
1. Transcription factors without a cited paper, each regulates transcription of Adgrg7: Cebpa, Ctcf, Fos, Foxa1, Gata2, Hnf4a, Stat1, Tal1, Tfap2c, Tp53 [PAZAR, DoRothEA confidence D]; Hoxa9, Nfe2l1 [ReMap, DoRothEA confidence D]